Organism: Pogonomyrmex barbatus. Proteins placed by automatic annotation (unreviewed entries).

Member: aldose 1-epimerase (EC 5.1.3.3). Genes: LOC105424867 (A0A6I9W1H3)
  alpha-D-glucose = beta-D-glucose [RHEA:10264]
  alpha-D-galactose = beta-D-galactose [RHEA:28675]
Member: hexokinase (EC 2.7.1.1); glucokinase (EC 2.7.1.2). Genes: LOC105427224 (A0A6I9W9I0)
  D-glucose + ATP = D-glucose 6-phosphate + ADP + H(+) [RHEA:17825]
  a D-hexose + ATP = a D-hexose 6-phosphate + ADP + H(+) [RHEA:22740]
  D-fructose + ATP = D-fructose 6-phosphate + ADP + H(+) [RHEA:16125]
Member: hexokinase (EC 2.7.1.1); glucokinase (EC 2.7.1.2). Genes: LOC105428570 (A0A6I9WAF8)
  D-glucose + ATP = D-glucose 6-phosphate + ADP + H(+) [RHEA:17825]
  a D-hexose + ATP = a D-hexose 6-phosphate + ADP + H(+) [RHEA:22740]
  D-fructose + ATP = D-fructose 6-phosphate + ADP + H(+) [RHEA:16125]
  D-mannose + ATP = D-mannose 6-phosphate + ADP + H(+) [RHEA:11028]

Pathway: hexose metabolism (carbohydrate metabolism) in Pogonomyrmex barbatus.
